Organism: Cucumis sativus
Source: MapMan bin assignment (MapMan store resource 536)

Genes assigned to this bin (1):
- csav3_6g049830

MapMan bin: RNA processing > pre-RNA splicing > spliceosome-associated non-snRNP MOS4-associated complex (MAC) > associated components > component SYF1/MAC9
Identifier: 16.1.3.2.5
Parent bin: RNA processing > pre-RNA splicing > spliceosome-associated non-snRNP MOS4-associated complex (MAC) > associated components
